Organism: Manihot esculenta
Source: MapMan bin assignment (MapMan store resource 540)

Genes assigned to this bin (6):
LOC110600767 LOC110604799 LOC110617115 manes.01g067800 manes.06g001200 manes.s098700

MapMan bin: Amino acid metabolism > pyruvate group amino acid biosynthesis > pyruvate-derived amino acids > acetolactate synthase complex > catalytic subunit
Identifier: 4.3.2.1.1
Parent bin: Amino acid metabolism > pyruvate group amino acid biosynthesis > pyruvate-derived amino acids > acetolactate synthase complex
